# FoxO signaling pathway - Tachysurus vachellii
KEGG pathway tvc04068
Organism: Tachysurus vachellii (Eukaryotes > Animals > Fishes > Siluriformes)
Derived from the reference map by orthology, which does not show that the pathway is active here.
Class: Environmental Information Processing > Signal transduction

[Interactions and regulation (reference wiring, genes placed by orthology)]
  tgfb1a group (tgfb1a, tgfb1b, tgfb2, tgfb5, tgfb3) activates tgfbr1b group (tgfbr1b, tgfbr2b, tgfbr2l, 132856985 [TGFBR2]).
  tgfbr1b group activates smad3a/smad3b.
  ADP activates stk11.
  stk11 activates prkaa1 group (prkaa1, prkaa2, prkab2, prkab1b, prkab1a, prkag3a, prkag2a, prkag1, prkag2b, prkag3b) and foxo1a group (foxo1a, foxo1b, foxo3a, foxo3b, foxo4, foxo6a) by phosphorylation.
  prkaa1 group activates foxo1a group by phosphorylation.
  AMP activates stk11.
  smad10a group (smad10a, smad10b, smad4b, smad4a) activates smad3a/smad3b.
  mapk8b group (mapk8b, mapk8a, mapk9, mapk10) activates foxo1a group by phosphorylation.
  132844689 [STK4] activates foxo1a group by phosphorylation.
  nlk2/nlk1 inhibits foxo1a group by phosphorylation.
  igf1 activates igf1ra/igf1rb.
  igf1ra/igf1rb activates irs1 group (irs1, irs2a, irs4b, irs2b, irs4a).
  irs1 group activates pik3cb group (pik3cb, pik3ca, pik3cd, pik3r1, pik3r3b, zgc:158659).
  pik3cb group activates Phosphatidylinositol-3,4,5-trisphosphate.
  Phosphatidylinositol-3,4,5-trisphosphate activates pdpk1b/pdpk1a.
  pdpk1b/pdpk1a activates chuk/ikbkb, akt3b group (akt3b, akt3a, akt2, akt1) and sgk2b group (sgk2b, sgk1, sgk2a, sgk3, si:ch211-195b13.1) by phosphorylation.
  sgk2b group inhibits foxo1a group by phosphorylation.
  akt3b group activates chuk/ikbkb by phosphorylation.
  akt3b group inhibits foxo1a group by phosphorylation.
  chuk/ikbkb inhibits foxo1a group by phosphorylation.
  chuk/ikbkb inhibits ptenb/ptena.
  ptenb/ptena inhibits Phosphatidylinositol-3,4,5-trisphosphate by dephosphorylation.
  ins activates insra/insrb.
  insra/insrb activates irs1 group.
  setd7 inhibits foxo1a group by methylation.
  L-Glutamate activates grm1b/grm1a.
  grm1b/grm1a binds homer2 group (homer2, homer3b, homer1b, homer1, 132845372 [HOMER]) and agap2/132838372 [AGAP2].
  homer2 group indirectly activates pik3cb group.
  agap2/132838372 [AGAP2] indirectly activates pik3cb group.
  il6 indirectly activates stat3.
  stat3 activates foxo1a group.
  il10 indirectly activates stat3.
  csnk1e activates foxo1a group by phosphorylation.
  mapk14b group (mapk14b, mapk12a, mapk13, mapk14a, mapk12b, mapk11, zgc:171775) activates foxo1a group by phosphorylation.
  cdk2 inhibits foxo1a group by phosphorylation.
  prmt1 activates foxo1a group by methylation.
  usp7 inhibits foxo1a group.
  foxo1a group induces expression of ccnb1 group (ccnb1, ccnb2, ccnb3, 132860287 [CCNB3]), ccnd1/ccnd2a/ccnd2b, ccng2, cdkn2, cdkn2d, cdkn1a/cdkn1d, cdkn1bb/cdkn1ba, rbl2, plk1 group (plk1, plk2b, plk2a, plk3, plk4), gadd45aa group (gadd45aa, gadd45ab, gadd45ba, gadd45ga, 132859778 [GADD45], 132859780 [GADD45]), faslg, bcl2l11, tnfsf10, bcl6aa/bcl6ab, bnip3, atg12, gabarapa group (gabarapa, gabarapb, gabarapl2, zgc:92606), cat, sod2, atm, pck2, g6pc3/g6pc1a.1/132841591 [G6PC], il7r, klf2b/klf2a, s1pr1/s1pr4, rag1/rag2, fbxo32/fbxo25 and si:ch73-6k14.2.
  egf activates egfra.
  egfra activates grb2a/grb2b.
  grb2a/grb2b activates sos1/sos2.
  sos1/sos2 activates hrasb group (hrasb, hrasa, kras, nras, zgc:55558).
  hrasb group activates braf group (braf, raf1b, raf1a, araf).
  braf group activates map2k1/map2k2b/map2k2a by phosphorylation.
  map2k1/map2k2b/map2k2a activates mapk1/mapk3 by phosphorylation.
  mapk1/mapk3 inhibits foxo1a group by phosphorylation.

[Genes]
  pik3cb (132847479): phosphatidylinositol 4,5-bisphosphate 3-kinase catalytic subunit beta isoform isoform X1 [K00922; EC 2.7.1.153]
  pik3ca (132853632): phosphatidylinositol 4,5-bisphosphate 3-kinase catalytic subunit alpha isoform isoform X1 [K00922; EC 2.7.1.153]
  pik3cd (132861876): phosphatidylinositol 4,5-bisphosphate 3-kinase catalytic subunit delta isoform [K00922; EC 2.7.1.153]
  zgc:158659 (132862683): phosphatidylinositol 4,5-bisphosphate 3-kinase catalytic subunit alpha isoform [K00922; EC 2.7.1.153]
  g6pc3 (132841524): glucose-6-phosphatase 3 [K01084; EC 3.1.3.9]
  132841591: glucose-6-phosphatase catalytic subunit 1-like [K01084; EC 3.1.3.9]
  g6pc1a.1 (132841592): glucose-6-phosphatase a, catalytic subunit, tandem duplicate 1 [K01084; EC 3.1.3.9]
  ptenb (132839570): phosphatidylinositol 3,4,5-trisphosphate 3-phosphatase and dual-specificity protein phosphatase PTEN [K01110; EC 3.1.3.16, 3.1.3.48, 3.1.3.67]
  ptena (132851996): phosphatase and tensin homolog A [K01110; EC 3.1.3.16, 3.1.3.48, 3.1.3.67]
  pck2 (132846355): phosphoenolpyruvate carboxykinase [GTP], mitochondrial [K01596; EC 4.1.1.32]
  cdk2 (132838260): cyclin-dependent kinase 2 [K02206; EC 2.7.11.22]
  pik3r1 (132840612): phosphoinositide-3-kinase regulatory subunit alpha/beta/delta [K02649]
  pik3r3b (132844284): phosphoinositide-3-kinase regulatory subunit alpha/beta/delta [K02649]
  hrasb (132838753): HRas proto-oncogene, GTPase b [K02833]
  hrasa (132856833): HRas proto-oncogene, GTPase a [K02833]
  sos1 (132837415): son of sevenless homolog 1 isoform X1 [K03099]
  sos2 (132846808): son of sevenless homolog 2 isoform X1 [K03099]
  cat (132856609): catalase [K03781; EC 1.11.1.6]
  skp2 (132860459): F-box and leucine-rich repeat protein 1 (S-phase kinase-associated protein 2) [K03875]
  s1pr1 (132854482): sphingosine 1-phosphate receptor 1 [K04288]
  s1pr4 (132854715): sphingosine 1-phosphate receptor 4 [K04293]
  egf (132855618): pro-epidermal growth factor [K04357]
  egfra (132844608): epidermal growth factor receptor isoform X1 [K04361; EC 2.7.10.1]
  grb2a (132844070): growth factor receptor-bound protein 2a [K04364]
  grb2b (132860845): growth factor receptor-bound protein 2b [K04364]
  braf (132858711): serine/threonine-protein kinase B-raf [K04365; EC 2.7.11.1]
  raf1b (132838004): RAF proto-oncogene serine/threonine-protein kinase [K04366; EC 2.7.11.1]
  raf1a (132862286): raf-1 proto-oncogene, serine/threonine kinase a isoform X1 [K04366; EC 2.7.11.1]
  map2k1 (132851235): dual specificity mitogen-activated protein kinase kinase 1 [K04368; EC 2.7.12.2]
  map2k2b (132845593): dual specificity mitogen-activated protein kinase kinase 2b [K04369; EC 2.7.12.2]
  map2k2a (132853123): dual specificity mitogen-activated protein kinase kinase 2a [K04369; EC 2.7.12.2]
  mapk1 (132854450): mitogen-activated protein kinase 1 [K04371; EC 2.7.11.24]
  mapk3 (132861356): mitogen-activated protein kinase 3 [K04371; EC 2.7.11.24]
  tgfbr2b (132845693): TGF-beta receptor type-2 isoform X1 [K04388; EC 2.7.11.30]
  tgfbr2l (132850330): TGF-beta receptor type-2 [K04388; EC 2.7.11.30]
  132856985: TGF-beta receptor type-2-like isoform X1 [K04388; EC 2.7.11.30]
  faslg (132842360): tumor necrosis factor ligand superfamily member 6 [K04389]
  gadd45aa (132844058): growth arrest and DNA-damage-inducible, alpha, a [K04402]
  gadd45ab (132844416): growth arrest and DNA-damage-inducible, alpha, b [K04402]
  gadd45ba (132852327): growth arrest and DNA-damage-inducible, beta a [K04402]
  gadd45ga (132853659): growth arrest and DNA-damage-inducible, gamma a [K04402]
  132859778: growth arrest and DNA damage-inducible protein GADD45 gamma-like [K04402]
  132859780: growth arrest and DNA damage-inducible protein GADD45 gamma-like [K04402]
  132844689: serine/threonine-protein kinase 4-like isoform X1 [K04411]
  mapk8b (132841492): mitogen-activated protein kinase 8 isoform X1 [K04440; EC 2.7.11.24]
  mapk8a (132847307): mitogen-activated protein kinase 8 isoform X1 [K04440; EC 2.7.11.24]
  mapk9 (132859543): mitogen-activated protein kinase 9 isoform X1 [K04440; EC 2.7.11.24]
  mapk10 (132860001): mitogen-activated protein kinase 10 isoform X1 [K04440; EC 2.7.11.24]
  mapk14b (132837957): mitogen-activated protein kinase 14B isoform X1 [K04441; EC 2.7.11.24]
  mapk12a (132851350): mitogen-activated protein kinase 12 [K04441; EC 2.7.11.24]
  mapk13 (132853306): mitogen-activated protein kinase 13 [K04441; EC 2.7.11.24]
  mapk14a (132854215): mitogen-activated protein kinase 14A isoform X1 [K04441; EC 2.7.11.24]
  mapk12b (132858678): mitogen-activated protein kinase 12b [K04441; EC 2.7.11.24]
  mapk11 (132859153): mitogen-activated protein kinase 11 [K04441; EC 2.7.11.24]
  zgc:171775 (132862078): STKc_p38 domain-containing protein [K04441; EC 2.7.11.24]
  akt3b (132839788): RAC-gamma serine/threonine-protein kinase [K04456; EC 2.7.11.1]
  akt3a (132847151): RAC-gamma serine/threonine-protein kinase isoform X1 [K04456; EC 2.7.11.1]
  akt2 (132851059): RAC-beta serine/threonine-protein kinase [K04456; EC 2.7.11.1]
  akt1 (132852758): RAC-alpha serine/threonine-protein kinase [K04456; EC 2.7.11.1]
  chuk (132847409): inhibitor of nuclear factor kappa-B kinase subunit alpha [K04467; EC 2.7.11.10]
  nlk2 (132857770): serine/threonine-protein kinase NLK [K04468; EC 2.7.11.24]
  nlk1 (132861090): nemo-like kinase, type 1 [K04468; EC 2.7.11.24]
  ep300a (132838641): histone acetyltransferase p300 isoform X1 [K04498; EC 2.3.1.48]
  crebbpa (132838823): CREB-binding protein isoform X1 [K04498; EC 2.3.1.48]
  ep300b (132842528): histone acetyltransferase p300 isoform X1 [K04498; EC 2.3.1.48]
  crebbpb (132860854): CREB binding protein b isoform X1 [K04498; EC 2.3.1.48]
  smad10a (132842697): mothers against decapentaplegic homolog 4 [K04501]
  smad10b (132845948): mothers against decapentaplegic homolog 4 [K04501]
  smad4b (132854569): mothers against decapentaplegic homolog 4 [K04501]
  smad4a (132863382): mothers against decapentaplegic homolog 4a [K04501]
  ccnd1 (132856637): G1/S-specific cyclin-D1 [K04503]
  ins (132841226): insulin [K04526]
  insra (132848150): insulin receptor a [K04527; EC 2.7.10.1]
  insrb (132854687): insulin receptor b [K04527; EC 2.7.10.1]
  sod2 (132843207): superoxide dismutase [Mn], mitochondrial [K04564; EC 1.15.1.1]
  grm1b (132852094): metabotropic glutamate receptor 1b [K04603]
  grm1a (132854550): metabotropic glutamate receptor 1 isoform X1 [K04603]
  tgfbr1b (132845580): TGF-beta receptor type-1b isoform X1 [K04674; EC 2.7.11.30]
  cdkn2 (132847742): cyclin-dependent kinase 4 inhibitor B [K04685]
  stat3 (132861476): signal transducer and activator of transcription 3 [K04692]
  tnfsf10 (132840340): tumor necrosis factor ligand superfamily member 10 [K04721]
  atm (132849808): serine-protein kinase ATM isoform X1 [K04728; EC 2.7.11.1]
  il7r (132860466): interleukin-7 receptor subunit alpha [K05072]
  igf1ra (132851207): insulin-like growth factor 1a receptor [K05087; EC 2.7.10.1]
  igf1rb (132855624): insulin-like growth factor 1b receptor [K05087; EC 2.7.10.1]
  il6 (132837483): interleukin-6 [K05405]
  il10 (132838320): interleukin-10 [K05443]
  igf1 (132859079): insulin-like growth factor I isoform X1 [K05459]
  ccnb1 (132840725): G2/mitotic-specific cyclin-B1 [K05868]
  pdpk1b (132846426): 3-phosphoinositide-dependent protein kinase 1 isoform X1 [K06276; EC 2.7.11.1]
  pdpk1a (132863980): 3-phosphoinositide-dependent protein kinase 1a [K06276; EC 2.7.11.1]
  cdkn2d (132844875): cyclin-dependent kinase inhibitor 2D [K06623]
  cdkn1bb (132857143): cyclin-dependent kinase inhibitor 1B [K06624]
  cdkn1ba (132859121): cyclin-dependent kinase inhibitor 1B [K06624]
  cdkn1a (132838038): cyclin-dependent kinase inhibitor 1A [K06625]
  cdkn1d (132859128): cyclin-dependent kinase inhibitor 1A [K06625]
  plk1 (132839143): serine/threonine-protein kinase PLK1 [K06631; EC 2.7.11.21]
  mdm2 (132859406): E3 ubiquitin-protein ligase Mdm2 [K06643; EC 2.3.2.27]
  irs2a (132839124): insulin receptor substrate 2 [K07187]
  irs4b (132848733): insulin receptor substrate 2 [K07187]
  irs2b (132850096): insulin receptor substrate 2 [K07187]
  irs4a (132859736): insulin receptor substrate 2 [K07187]
  132848541: MFS transporter, SP family, solute carrier family 2 (facilitated glucose transporter), member 4 [K07191]
  prkaa1 (132840627): 5'-AMP-activated protein kinase catalytic subunit alpha-1 [K07198; EC 2.7.11.31]
  prkaa2 (132843385): 5'-AMP-activated protein kinase catalytic subunit alpha-2 [K07198; EC 2.7.11.31]
  prkab2 (132846238): 5'-AMP-activated protein kinase, regulatory beta subunit [K07199]
  prkab1b (132853370): 5'-AMP-activated protein kinase, regulatory beta subunit [K07199]
  prkab1a (132863134): 5'-AMP-activated protein kinase, regulatory beta subunit [K07199]
  prkag3a (132839760): 5'-AMP-activated protein kinase, regulatory gamma subunit [K07200]
  prkag2a (132840062): 5'-AMP-activated protein kinase, regulatory gamma subunit [K07200]
  prkag1 (132844529): 5'-AMP-activated protein kinase, regulatory gamma subunit [K07200]
  prkag2b (132848206): 5'-AMP-activated protein kinase, regulatory gamma subunit [K07200]
  prkag3b (132850300): 5'-AMP-activated protein kinase, regulatory gamma subunit [K07200]
  foxo1a (132857642): forkhead box protein O1 [K07201]
  foxo1b (132863404): forkhead box protein O1 [K07201]
  ikbkb (132853312): inhibitor of nuclear factor kappa-B kinase subunit beta isoform X1 [K07209; EC 2.7.11.10]
  stk11 (132844972): serine/threonine-protein kinase STK11 [K07298; EC 2.7.11.1]
  kras (132856574): GTPase KRas isoform X1 [K07827]
  zgc:55558 (132860818): GTPase KRas [K07827]
  nras (132853276): GTPase NRas [K07828]
  atg12 (132845953): ubiquitin-like protein ATG12 [K08336]
  gabarapa (132840668): GABA(A) receptor-associated protein [K08341]
  zgc:92606 (132846096): GABA(A) receptor-associated protein [K08341]
  gabarapb (132848584): GABA(A) receptor-associated protein [K08341]
  gabarapl2 (132856011): GABA(A) receptor-associated protein [K08341]
  araf (132855403): serine/threonine-protein kinase A-Raf isoform X1 [K08845; EC 2.7.11.1]
  plk2b (132853462): serine/threonine-protein kinase PLK2b [K08861; EC 2.7.11.21]
  plk2a (132863368): serine/threonine-protein kinase PLK2 [K08861; EC 2.7.11.21]
  plk3 (132848335): serine/threonine-protein kinase PLK3 isoform X1 [K08862; EC 2.7.11.21]
  plk4 (132852601): serine/threonine-protein kinase PLK4 [K08863; EC 2.7.11.21]
  csnk1e (132839112): casein kinase I [K08960; EC 2.7.11.1]
  foxg1b (132842694): forkhead box protein G [K09385]
  foxg1a (132852297): forkhead box protein G [K09385]
  foxg1d (132860719): forkhead box protein G [K09385]
  foxo3a (132852377): forkhead box protein O3 [K09408]
  foxo3b (132854328): forkhead box protein O3 [K09408]
  ccng2 (132859551): cyclin G2 [K10146]
  ccnd2a (132855556): G1/S-specific cyclin-D2a [K10151]
  ccnd2b (132859211): G1/S-specific cyclin-D2b [K10151]
  fbxo32 (132846254): F-box protein 25/32 [K10305]
  fbxo25 (132861881): F-box protein 25/32 [K10305]
  rag1 (132856945): V(D)J recombination-activating protein 1 [K10628; EC 2.3.2.27]
  rag2 (132857067): recombination-activating protein 2 [K10988]
  sirt1 (132847057): NAD-dependent protein deacetylase sirtuin-1 isoform X1 [K11411; EC 2.3.1.286]
  setd7 (132856283): histone-lysine N-methyltransferase SETD7 isoform X1 [K11431; EC 2.1.1.364]
  prmt1 (132861182): protein arginine N-methyltransferase 1 isoform X1 [K11434; EC 2.1.1.319]
  usp7 (132861750): ubiquitin carboxyl-terminal hydrolase 7 isoform X1 [K11838; EC 3.4.19.12]
  foxo4 (132855480): forkhead box protein O4 [K12358]
  sgk2b (132840517): serine/threonine-protein kinase Sgk2b isoform X1 [K13302; EC 2.7.11.1]
  si:ch211-195b13.1 (132842683): STKc_SGK domain-containing protein [K13302; EC 2.7.11.1]
  sgk1 (132861963): serine/threonine-protein kinase Sgk1 isoform X1 [K13302; EC 2.7.11.1]
  sgk2a (132862018): serine/threonine-protein kinase Sgk2 [K13303; EC 2.7.11.1]
  sgk3 (132840212): serine/threonine-protein kinase Sgk3 [K13304; EC 2.7.11.1]
  tgfb1a (132849264): transforming growth factor, beta 1a [K13375]
  tgfb1b (132860460): transforming growth factor beta-1 proprotein isoform X1 [K13375]
  tgfb2 (132845709): transforming growth factor beta-2 proprotein [K13376]
  tgfb5 (132855840): transforming growth factor beta-2 proprotein [K13376]
  tgfb3 (132852264): transforming growth factor beta-3 proprotein [K13377]
  132845372: homer [K15010]
  homer2 (132851528): homer [K15010]
  homer3b (132851697): homer [K15010]
  homer1b (132855322): homer [K15010]
  homer1 (132860104): homer [K15010]
  bnip3 (132863046): BCL2/adenovirus E1B 19 kDa protein-interacting protein 3 [K15464]
  bcl6aa (132844366): B-cell lymphoma 6 protein [K15618]
  bcl6ab (132848183): B-cell lymphoma 6 protein [K15618]
  irs1 (132857878): insulin receptor substrate 1 [K16172]
  rbl2 (132857548): retinoblastoma-like protein 2 [K16332]
  bcl2l11 (132847051): Bcl-2-like protein 11 [K16341]
  klf2b (132845223): krueppel-like factor 2 [K17845]
  klf2a (132854402): krueppel-like factor 2 [K17845]
  foxo6a (132845282): forkhead box protein O6 [K17847]
  132838372: Arf-GAP with GTPase, ANK repeat and PH domain-containing protein 2 [K17848]
  agap2 (132862833): Arf-GAP with GTPase, ANK repeat and PH domain-containing protein 2 [K17848]
  ccnb2 (132838665): G2/mitotic-specific cyclin-B2 [K21770]
  ccnb3 (132848800): G2/mitotic-specific cyclin-B3 [K21771]
  132860287: G2/mitotic-specific cyclin-B3 [K21771]
  smad3a (132838542): mothers against decapentaplegic homolog 3a [K23605]
  smad3b (132851229): mothers against decapentaplegic homolog 3b [K23605]
  si:ch73-6k14.2 (132847316): protein DEPP1 [K27679]
